# Purine metabolism - Ruegeria sp. THAF33
KEGG pathway rut00230
Organism: Ruegeria sp. THAF33 (Prokaryotes > Bacteria > Alphaproteobacteria > Ruegeria)
Genes are placed on KEGG's reference pathway by orthology. The organism may not use every step.
Class: Metabolism > Nucleotide metabolism

[De novo purine biosynthesis, PRPP + glutamine => IMP (module M00048, complete in this genome)]
Step 1: 5-Phospho-alpha-D-ribose 1-diphosphate + L-Glutamine => 5-Phosphoribosylamine. 5-Phosphoribosylamine + Diphosphate + L-Glutamate <=> L-Glutamine + 5-Phospho-alpha-D-ribose 1-diphosphate + H2O (R01072, EC 2.4.2.14). Catalysed by amidophosphoribosyltransferase: purF2 (FIU92_08680).
Step 2: 5-Phosphoribosylamine => 5'-Phosphoribosylglycinamide. ATP + 5-Phosphoribosylamine + Glycine <=> ADP + Orthophosphate + 5'-Phosphoribosylglycinamide (R04144, EC 6.3.4.13). Catalysed by phosphoribosylamine---glycine ligase: purD (FIU92_05540).
Step 3: 5'-Phosphoribosylglycinamide => 5'-Phosphoribosyl-N-formylglycinamide. 10-Formyltetrahydrofolate + 5'-Phosphoribosylglycinamide <=> Tetrahydrofolate + 5'-Phosphoribosyl-N-formylglycinamide (R04325, EC 2.1.2.2). Catalysed by phosphoribosylglycinamide formyltransferase 1: purN (FIU92_08330).
Step 4: 5'-Phosphoribosyl-N-formylglycinamide => 2-(Formamido)-N1-(5'-phosphoribosyl)acetamidine. ATP + 5'-Phosphoribosyl-N-formylglycinamide + L-Glutamine + H2O <=> ADP + Orthophosphate + 2-(Formamido)-N1-(5'-phosphoribosyl)acetamidine + L-Glutamate (R04463, EC 6.3.5.3). Catalysed by phosphoribosylformylglycinamidine synthase subunit PurS: FIU92_07120; phosphoribosylformylglycinamidine synthase subunit PurQ / glutaminase: purQ (FIU92_07130); phosphoribosylformylglycinamidine synthase subunit PurL: purL (FIU92_07035).
Step 5: 2-(Formamido)-N1-(5'-phosphoribosyl)acetamidine => Aminoimidazole ribotide. ATP + 2-(Formamido)-N1-(5'-phosphoribosyl)acetamidine <=> ADP + Orthophosphate + Aminoimidazole ribotide (R04208, EC 6.3.3.1). Catalysed by phosphoribosylformylglycinamidine cyclo-ligase: purM (FIU92_08335).
Step 6: Aminoimidazole ribotide => 5-Carboxyamino-1-(5-phospho-D-ribosyl)imidazole. ATP + Aminoimidazole ribotide + HCO3- <=> ADP + Orthophosphate + 5-Carboxyamino-1-(5-phospho-D-ribosyl)imidazole (R07404, EC 6.3.4.18). Catalysed by 5-(carboxyamino)imidazole ribonucleotide synthase: purK (FIU92_13015).
Step 7: 5-Carboxyamino-1-(5-phospho-D-ribosyl)imidazole <=> 1-(5-Phospho-D-ribosyl)-5-amino-4-imidazolecarboxylate (R07405, EC 5.4.99.18). Catalysed by 5-(carboxyamino)imidazole ribonucleotide mutase: purE (FIU92_13005).
Step 8: 1-(5-Phospho-D-ribosyl)-5-amino-4-imidazolecarboxylate <=> 1-(5'-Phosphoribosyl)-5-amino-4-(N-succinocarboxamide)-imidazole. ATP + 1-(5-Phospho-D-ribosyl)-5-amino-4-imidazolecarboxylate + L-Aspartate <=> ADP + Orthophosphate + 1-(5'-Phosphoribosyl)-5-amino-4-(N-succinocarboxamide)-imidazole (R04591, EC 6.3.2.6). Catalysed by phosphoribosylaminoimidazole-succinocarboxamide synthase: purC (FIU92_07110).
Step 9: 1-(5'-Phosphoribosyl)-5-amino-4-(N-succinocarboxamide)-imidazole <=> 1-(5'-Phosphoribosyl)-5-amino-4-imidazolecarboxamide. 1-(5'-Phosphoribosyl)-5-amino-4-(N-succinocarboxamide)-imidazole <=> Fumarate + 1-(5'-Phosphoribosyl)-5-amino-4-imidazolecarboxamide (R04559, EC 4.3.2.2). Catalysed by adenylosuccinate lyase: purB (FIU92_09705).
Step 10: 1-(5'-Phosphoribosyl)-5-amino-4-imidazolecarboxamide => 1-(5'-Phosphoribosyl)-5-formamido-4-imidazolecarboxamide. 10-Formyltetrahydrofolate + 1-(5'-Phosphoribosyl)-5-amino-4-imidazolecarboxamide <=> Tetrahydrofolate + 1-(5'-Phosphoribosyl)-5-formamido-4-imidazolecarboxamide (R04560, EC 2.1.2.3). Catalysed by phosphoribosylaminoimidazolecarboxamide formyltransferase / IMP cyclohydrolase: purH (FIU92_15125).
Step 11: 1-(5'-Phosphoribosyl)-5-formamido-4-imidazolecarboxamide <=> IMP. IMP + H2O <=> 1-(5'-Phosphoribosyl)-5-formamido-4-imidazolecarboxamide (R01127, EC 3.5.4.10). Catalysed by phosphoribosylaminoimidazolecarboxamide formyltransferase / IMP cyclohydrolase: purH.

[Adenine ribonucleotide degradation, AMP => Urate (module M00958, complete in this genome)]
Step 1: AMP => IMP. Reaction R00181. No gene is listed for this step.
Step 2: IMP => Inosine. IMP + H2O <=> Inosine + Orthophosphate (R01126, EC 3.1.3.5). Catalysed by 5'/3'-nucleotidase: surE (FIU92_08735); 5'-nucleotidase / UDP-sugar diphosphatase: yfkN2 (FIU92_04630).
Step 3: From the substrate of step 1: AMP => Adenosine. AMP + H2O <=> Adenosine + Orthophosphate (R00183, EC 3.1.3.5). Catalysed by 5'/3'-nucleotidase: surE; 5'-nucleotidase / UDP-sugar diphosphatase: yfkN2.
Step 4: Adenosine => Inosine. Adenosine + H2O <=> Inosine + Ammonia (R01560, EC 3.5.4.4). Catalysed by adenosine deaminase: add2 (FIU92_04530); purine-nucleoside/S-methyl-5'-thioadenosine phosphorylase / adenosine deaminase: yfiH (FIU92_12940).
Step 5: Inosine <=> Hypoxanthine. Inosine + Orthophosphate <=> Hypoxanthine + alpha-D-Ribose 1-phosphate (R01863, EC 2.4.2.1). Catalysed by purine-nucleoside phosphorylase: deoD (FIU92_01390); purine-nucleoside/S-methyl-5'-thioadenosine phosphorylase / adenosine deaminase: yfiH.
Step 6: Hypoxanthine => Xanthine. Hypoxanthine + NAD+ + H2O <=> Xanthine + NADH + H+ (R01768, EC 1.17.1.4). Catalysed by xanthine dehydrogenase FAD-binding subunit: coxM2 (FIU92_12530); xanthine dehydrogenase small subunit: pucE (FIU92_20595), cdhC (FIU92_18420); xanthine dehydrogenase large subunit: mop (FIU92_20600), xdhA (FIU92_18415).
Step 7: Xanthine => Urate. Xanthine + NAD+ + H2O <=> Urate + NADH + H+ (R02103, EC 1.17.1.4). Catalysed by xanthine dehydrogenase FAD-binding subunit: coxM2; xanthine dehydrogenase small subunit: pucE, cdhC; xanthine dehydrogenase large subunit: mop, xdhA.

[Guanine ribonucleotide biosynthesis, IMP => GDP,GTP (module M00050, complete in this genome)]
Step 1: IMP => Xanthosine 5'-phosphate. IMP + NAD+ + H2O <=> Xanthosine 5'-phosphate + NADH + H+ (R01130, EC 1.1.1.205). Catalysed by IMP dehydrogenase: guaB (FIU92_07870).
Step 2: Xanthosine 5'-phosphate => GMP. ATP + Xanthosine 5'-phosphate + Ammonia <=> AMP + Diphosphate + GMP (R01230, EC 6.3.5.2). Catalysed by GMP synthase (glutamine-hydrolysing): guaA2 (FIU92_06665), guaA4 (FIU92_11835). Alternatively: ATP + Xanthosine 5'-phosphate + L-Glutamine + H2O <=> AMP + Diphosphate + GMP + L-Glutamate (R01231, EC 6.3.5.2). Catalysed by GMP synthase (glutamine-hydrolysing): guaA2, guaA4.
Step 3: GMP <=> GDP. ATP + GMP <=> ADP + GDP (R00332, EC 2.7.4.8). Catalysed by guanylate kinase: gmk (FIU92_07635).
Step 4: GDP <=> GTP. ATP + GDP <=> ADP + GTP (R00330, EC 2.7.4.6). Catalysed by nucleoside-diphosphate kinase: ndk (FIU92_06335).

[Adenine ribonucleotide biosynthesis, IMP => ADP,ATP (module M00049, complete in this genome)]
Step 1: IMP => N6-(1,2-Dicarboxyethyl)-AMP. GTP + IMP + L-Aspartate <=> GDP + Orthophosphate + N6-(1,2-Dicarboxyethyl)-AMP (R01135, EC 6.3.4.4). Catalysed by adenylosuccinate synthase: purA (FIU92_05435).
Step 2: N6-(1,2-Dicarboxyethyl)-AMP => AMP. N6-(1,2-Dicarboxyethyl)-AMP <=> Fumarate + AMP (R01083, EC 4.3.2.2). Catalysed by adenylosuccinate lyase: purB.
Step 3: AMP <=> ADP. ATP + AMP <=> 2 ADP (R00127, EC 2.7.4.3). Catalysed by adenylate kinase: adk2 (FIU92_06190), adk1 (FIU92_01720).
Step 4: ADP <=> ATP. ATP + NDP <=> ADP + Nucleoside triphosphate (R00331, EC 2.7.4.6). Catalysed by nucleoside-diphosphate kinase: ndk.

[Guanine ribonucleotide degradation, GMP => Urate (module M00959, complete in this genome)]
Step 1: GMP => Guanosine. GMP + H2O <=> Guanosine + Orthophosphate (R01227, EC 3.1.3.5). Catalysed by 5'/3'-nucleotidase: surE; 5'-nucleotidase / UDP-sugar diphosphatase: yfkN2.
Step 2: Guanosine <=> Guanine. Guanosine + Orthophosphate <=> Guanine + alpha-D-Ribose 1-phosphate (R02147, EC 2.4.2.1). Catalysed by purine-nucleoside phosphorylase: deoD; purine-nucleoside/S-methyl-5'-thioadenosine phosphorylase / adenosine deaminase: yfiH.
Step 3: Guanine => Xanthine. Guanine + H2O <=> Xanthine + Ammonia (R01676, EC 3.5.4.3). Catalysed by guanine deaminase: guaD (FIU92_11880).
Step 4: Xanthine => Urate. Reaction R02103 (coxM2, pucE, cdhC, mop, xdhA), as in step 7 of module M00958.

[Deoxyribonucleotide biosynthesis, ADP/GDP/CDP/UDP => dATP/dGTP/dCTP/dUTP (module M00053, partly present)]
Step 1: ADP => dADP. dADP + Thioredoxin disulfide + H2O <=> Thioredoxin + ADP (R02017, EC 1.17.4.1). Catalysed by ribonucleoside-diphosphate reductase alpha chain: nrdJ (FIU92_08185), nrdZ (FIU92_18460).
Step 2: dADP <=> dATP. ATP + dADP <=> ADP + dATP (R01137, EC 2.7.4.6). Catalysed by nucleoside-diphosphate kinase: ndk.
Step 3: New starting compound: GDP => dGDP. dGDP + Thioredoxin disulfide + H2O <=> GDP + Thioredoxin (R02019, EC 1.17.4.1). Catalysed by ribonucleoside-diphosphate reductase alpha chain: nrdJ, nrdZ.
Step 4: dGDP <=> dGTP. ATP + dGDP <=> ADP + dGTP (R01857, EC 2.7.4.6). Catalysed by nucleoside-diphosphate kinase: ndk.
Step 5: New starting compound: CDP => dCDP. dCDP + Thioredoxin disulfide + H2O <=> Thioredoxin + CDP (R02024, EC 1.17.4.1). Catalysed by ribonucleoside-diphosphate reductase alpha chain: nrdJ, nrdZ.
Step 6: dCDP => dCTP. ATP + dCDP <=> ADP + dCTP (R02326, EC 2.7.4.6). Catalysed by nucleoside-diphosphate kinase: ndk.
Step 7: New starting compound: UDP => dUDP. dUDP + Thioredoxin disulfide + H2O <=> Thioredoxin + UDP (R02018, EC 1.17.4.1). Catalysed by ribonucleoside-diphosphate reductase alpha chain: nrdJ, nrdZ.
Step 8: dUDP => dUTP. ATP + dUDP <=> ADP + dUTP (R02331, EC 2.7.4.6). Catalysed by nucleoside-diphosphate kinase: ndk.

[Further reactions]
* 5-Hydroxyisourate => 5-Hydroxy-2-oxo-4-ureido-2,5-dihydro-1H-imidazole-5-carboxylate. 5-Hydroxyisourate + H2O <=> 5-Hydroxy-2-oxo-4-ureido-2,5-dihydro-1H-imidazole-5-carboxylate (R06601, EC 3.5.2.17). Catalysed by 5-hydroxyisourate hydrolase: pucM (FIU92_20575).
* (S)-Allantoin <=> Allantoate. (S)-Allantoin + H2O <=> Allantoate (R02425, EC 3.5.2.5). Catalysed by allantoinase: uao (FIU92_20570).
* D-Ribose 5-phosphate => 5-Phospho-alpha-D-ribose 1-diphosphate. ATP + D-Ribose 5-phosphate <=> AMP + 5-Phospho-alpha-D-ribose 1-diphosphate (R01049, EC 2.7.6.1). Catalysed by ribose-phosphate pyrophosphokinase: prs (FIU92_13110).
* 1-(5'-Phosphoribosyl)-5-amino-4-imidazolecarboxamide <=> 5-Amino-4-imidazolecarboxyamide. 1-(5'-Phosphoribosyl)-5-amino-4-imidazolecarboxamide + Diphosphate <=> 5-Amino-4-imidazolecarboxyamide + 5-Phospho-alpha-D-ribose 1-diphosphate (R04378, EC 2.4.2.7). Catalysed by adenine phosphoribosyltransferase: apt (FIU92_03735).
* AMP => Adenine. AMP + H2O <=> Adenine + D-Ribose 5-phosphate (R00182, EC 3.2.2.4). Catalysed by AMP nucleosidase: amn (FIU92_16795).
* Adenine => Hypoxanthine. Adenine + H2O <=> Hypoxanthine + Ammonia (R01244, EC 3.5.4.2). Catalysed by adenine deaminase: adeC (FIU92_16800).
* Hypoxanthine => IMP. IMP + Diphosphate <=> Hypoxanthine + 5-Phospho-alpha-D-ribose 1-diphosphate (R01132, EC 2.4.2.8). Catalysed by hypoxanthine phosphoribosyltransferase: hpt (FIU92_06710).
* Adenine <=> Deoxyadenosine. Deoxyadenosine + Orthophosphate <=> Adenine + 2-Deoxy-D-ribose 1-phosphate (R02557, EC 2.4.2.1). Catalysed by purine-nucleoside phosphorylase: deoD.
* dAMP <=> dADP. ATP + dAMP <=> ADP + dADP (R01547, EC 2.7.4.3). Catalysed by adenylate kinase: adk2, adk1.
* dAMP <=> Deoxyadenosine. dAMP + H2O <=> Deoxyadenosine + Orthophosphate (R02088, EC 3.1.3.5, 3.1.3.89). Catalysed by 5'/3'-nucleotidase: surE; 5'-nucleotidase: FIU92_16615; 5'-nucleotidase / UDP-sugar diphosphatase: yfkN2.
* Deoxyadenosine => Deoxyinosine. Deoxyadenosine + H2O <=> Deoxyinosine + Ammonia (R02556, EC 3.5.4.4). Catalysed by adenosine deaminase: add2.
* Deoxyinosine <=> Hypoxanthine. Deoxyinosine + Orthophosphate <=> Hypoxanthine + 2-Deoxy-D-ribose 1-phosphate (R02748, EC 2.4.2.1). Catalysed by purine-nucleoside phosphorylase: deoD.
* AMP <=> Adenine. AMP + Diphosphate <=> Adenine + 5-Phospho-alpha-D-ribose 1-diphosphate (R00190, EC 2.4.2.7). Catalysed by adenine phosphoribosyltransferase: apt.
* Adenosine <=> Adenine. Adenosine + Orthophosphate <=> Adenine + alpha-D-Ribose 1-phosphate (R01561, EC 2.4.2.1). Catalysed by purine-nucleoside phosphorylase: deoD; purine-nucleoside/S-methyl-5'-thioadenosine phosphorylase / adenosine deaminase: yfiH.
* Xanthine => Xanthosine 5'-phosphate. Xanthosine 5'-phosphate + Diphosphate <=> Xanthine + 5-Phospho-alpha-D-ribose 1-diphosphate (R02142, EC 2.4.2.22, 2.4.2.8). Catalysed by hypoxanthine phosphoribosyltransferase: hpt; xanthine phosphoribosyltransferase: gpt (FIU92_08225).
* Xanthosine 5'-phosphate => Xanthosine. Xanthosine 5'-phosphate + H2O <=> Xanthosine + Orthophosphate (R02719, EC 3.1.3.5). Catalysed by 5'/3'-nucleotidase: surE; 5'-nucleotidase / UDP-sugar diphosphatase: yfkN2.
* Xanthosine <=> Xanthine. Xanthosine + Orthophosphate <=> Xanthine + alpha-D-Ribose 1-phosphate (R02297, EC 2.4.2.1). Catalysed by purine-nucleoside phosphorylase: deoD.
* (S)-Ureidoglycine => (S)-Ureidoglycolate. (S)-Ureidoglycine + H2O <=> (S)-Ureidoglycolate + Ammonia (R05554, EC 3.5.3.26). Catalysed by (S)-ureidoglycine aminohydrolase: FIU92_20530.
* (S)-Ureidoglycolate <=> Urea + Glyoxylate. (S)-Ureidoglycolate <=> Glyoxylate + Urea (R00776, EC 4.3.2.3). Catalysed by ureidoglycolate lyase: allA1 (FIU92_15160), allA2 (FIU92_20565).
* Urea => HCO3- + Ammonia. Urea + 2 H2O <=> HCO3- + 2 Ammonia (R13420, EC 3.5.1.5). Catalysed by urease subunit alpha: ureC2 (FIU92_17800), ureC1 (FIU92_13565); urease subunit beta: ureB2 (FIU92_17805), ureB1 (FIU92_13560); urease subunit gamma: ureA2 (FIU92_17815), ureA1 (FIU92_13550).
* ATP => AMP. ATP + H2O <=> AMP + Diphosphate (R00087, EC 3.6.1.9). Catalysed by nucleoside triphosphate diphosphatase: mazG (FIU92_08915).
* ATP => 3',5'-Cyclic AMP. ATP <=> 3',5'-Cyclic AMP + Diphosphate (R00089, EC 4.6.1.1). Catalysed by adenylate cyclase: cya1 (FIU92_06620), cyaB3 (FIU92_20475), cya3 (FIU92_16885), cyaA8 (FIU92_20720), cyaA5 (FIU92_17540), cyaA6 (FIU92_19265), cyaA2 (FIU92_12970), cyaA3 (FIU92_14695), cyaA4 (FIU92_14725), cyaA1 (FIU92_02330), FIU92_17145, FIU92_06355, hilA (FIU92_12340).
* 3',5'-Cyclic AMP => AMP. 3',5'-Cyclic AMP + H2O <=> AMP (R00191, EC 3.1.4.53). Catalysed by 3',5'-cyclic-AMP phosphodiesterase: FIU92_00235.
* Guanine => GMP. GMP + Diphosphate <=> Guanine + 5-Phospho-alpha-D-ribose 1-diphosphate (R01229, EC 2.4.2.22, 2.4.2.8). Catalysed by hypoxanthine phosphoribosyltransferase: hpt; xanthine phosphoribosyltransferase: gpt.
* dGTP => dGMP. dGTP + H2O <=> dGMP + Diphosphate (R01855, EC 3.6.1.-). Catalysed by XTP/dITP diphosphohydrolase: FIU92_16420.
* dGMP <=> Deoxyguanosine. dGMP + H2O <=> Deoxyguanosine + Orthophosphate (R01968, EC 3.1.3.5, 3.1.3.89). Catalysed by 5'/3'-nucleotidase: surE; 5'-nucleotidase: FIU92_16615; 5'-nucleotidase / UDP-sugar diphosphatase: yfkN2.
* dGMP <=> dGDP. ATP + dGMP <=> ADP + dGDP (R02090, EC 2.7.4.8). Catalysed by guanylate kinase: gmk.
* N6-Succino-2-amino-2'-deoxyadenylate => dZMP. N6-Succino-2-amino-2'-deoxyadenylate <=> dZMP + Fumarate (R12851, EC 4.3.2.2). Catalysed by adenylosuccinate lyase: purB.
* dZMP => dZDP. dZMP + ATP <=> dZDP + ADP (R12852, EC 2.7.4.8). Catalysed by guanylate kinase: gmk.
* dZDP => dZTP. dZDP + ATP <=> dZTP + ADP (R12853, EC 2.7.4.6). Catalysed by nucleoside-diphosphate kinase: ndk.
* Deoxyguanosine <=> Guanine. Deoxyguanosine + Orthophosphate <=> Guanine + 2-Deoxy-D-ribose 1-phosphate (R01969, EC 2.4.2.1). Catalysed by purine-nucleoside phosphorylase: deoD.
* dGTP => Deoxyguanosine. dGTP + H2O <=> Deoxyguanosine + Triphosphate (R01856, EC 3.1.5.1). Catalysed by dGTPase: dgt1 (FIU92_00470), dgt2 (FIU92_09100).
* GTP => GMP. GTP + H2O <=> GMP + Diphosphate (R00426, EC 3.6.1.9). Catalysed by nucleoside triphosphate diphosphatase: mazG.
* GTP => Guanosine 3'-diphosphate 5'-triphosphate. ATP + GTP <=> AMP + Guanosine 3'-diphosphate 5'-triphosphate (R00429, EC 2.7.6.5). Catalysed by GTP diphosphokinase / guanosine-3',5'-bis(diphosphate) 3'-diphosphatase: rsh (FIU92_02695).
* Guanosine 3'-diphosphate 5'-triphosphate <=> Guanosine 3',5'-bis(diphosphate). Guanosine 3'-diphosphate 5'-triphosphate + H2O <=> Guanosine 3',5'-bis(diphosphate) + Orthophosphate (R03409, EC 3.6.1.11, 3.6.1.40). Catalysed by exopolyphosphatase / guanosine-5'-triphosphate,3'-diphosphate pyrophosphatase: gppA1 (FIU92_07970), gppA2 (FIU92_11695).
* Guanosine 3',5'-bis(diphosphate) <=> GDP. Guanosine 3',5'-bis(diphosphate) + H2O <=> GDP + Diphosphate (R00336, EC 3.1.7.2). Catalysed by GTP diphosphokinase / guanosine-3',5'-bis(diphosphate) 3'-diphosphatase: rsh.
* GTP => 3',5'-Cyclic GMP. GTP <=> 3',5'-Cyclic GMP + Diphosphate (R00434, EC 4.6.1.1). Catalysed by adenylate cyclase: cya1, cyaB3, cya3, cyaA8, cyaA5, cyaA6, cyaA2, cyaA3, cyaA4, cyaA1, FIU92_17145, FIU92_06355, hilA.
* IDP <=> ITP. ATP + IDP <=> ADP + ITP (R00722, EC 2.7.4.6). Catalysed by nucleoside-diphosphate kinase: ndk.
* ITP => IMP. ITP + H2O <=> IMP + Diphosphate (R00720, EC 3.6.1.66). Catalysed by XTP/dITP diphosphohydrolase: FIU92_16420; nucleoside triphosphate diphosphatase: mazG.
* ADP-ribose => D-Ribose 5-phosphate. ADP-ribose + H2O <=> AMP + D-Ribose 5-phosphate (R01054, EC 3.6.1.13, 3.6.1.-). Catalysed by ADP-ribose diphosphatase: nudF (FIU92_06490).
* alpha-D-Ribose 1-phosphate <=> D-Ribose 5-phosphate (R01057, EC 5.4.2.2, 5.4.2.7). Catalysed by phosphopentomutase: deoB (FIU92_04525); phosphomannomutase / phosphoglucomutase: algC (FIU92_12750).
* XTP => Xanthosine 5'-phosphate. XTP + H2O <=> Xanthosine 5'-phosphate + Diphosphate (R02720, EC 3.6.1.66). Catalysed by XTP/dITP diphosphohydrolase: FIU92_16420.
* dIDP <=> dITP. ATP + dIDP <=> ADP + dITP (R03530, EC 2.7.4.6). Catalysed by nucleoside-diphosphate kinase: ndk.
* dITP => 2'-Deoxyinosine 5'-phosphate. dITP + H2O <=> 2'-Deoxyinosine 5'-phosphate + Diphosphate (R03531, EC 3.6.1.66). Catalysed by XTP/dITP diphosphohydrolase: FIU92_16420.
* 2',3'-Cyclic AMP => 3'-AMP. 2',3'-Cyclic AMP + H2O <=> 3'-AMP (R03537, EC 3.1.4.16). Catalysed by 2',3'-cyclic-nucleotide 2'-phosphodiesterase / 3'-nucleotidase: yfkN3 (FIU92_10265), yfkN4 (FIU92_14265); 2',3'-cyclic-nucleotide 2'-phosphodiesterase: FIU92_11860.
* 3'-AMP => Adenosine. 3'-AMP + H2O <=> Adenosine + Orthophosphate (R01562, EC 3.1.3.6). Catalysed by 2',3'-cyclic-nucleotide 2'-phosphodiesterase / 3'-nucleotidase: yfkN3, yfkN4; 5'/3'-nucleotidase: surE.
* 2',3'-Cyclic GMP => Guanosine 3'-phosphate. 2',3'-Cyclic GMP + H2O <=> Guanosine 3'-phosphate (R05135, EC 3.1.4.16). Catalysed by 2',3'-cyclic-nucleotide 2'-phosphodiesterase / 3'-nucleotidase: yfkN3, yfkN4; 2',3'-cyclic-nucleotide 2'-phosphodiesterase: FIU92_11860.
* Guanosine 3'-phosphate => Guanosine. Guanosine 3'-phosphate + H2O <=> Guanosine + Orthophosphate (R02148, EC 3.1.3.6). Catalysed by 2',3'-cyclic-nucleotide 2'-phosphodiesterase / 3'-nucleotidase: yfkN3, yfkN4; 5'/3'-nucleotidase: surE.
* Sulfate => Adenylyl sulfate. ATP + Sulfate <=> Diphosphate + Adenylyl sulfate (R00529, EC 2.7.7.4). Catalysed by sulfate adenylyltransferase: sat_cysC (FIU92_12975).

[Modules complete in this genome]
* De novo purine biosynthesis, PRPP + glutamine => IMP (M00048)
* Adenine ribonucleotide biosynthesis, IMP => ADP,ATP (M00049)
* Guanine ribonucleotide biosynthesis, IMP => GDP,GTP (M00050)
* PRPP biosynthesis, ribose-5P => PRPP (M00005)
* Guanine ribonucleotide degradation, GMP => Urate (M00959)
* Adenine ribonucleotide degradation, AMP => Urate (M00958)
